D-ribose degradation in Marinobacter confluentis

Class: Carbohydrate metabolism. Proteins placed by automatic annotation (unreviewed entries).

Member: deoxyribokinase (EC 2.7.1.229). Genes: rbsK (E5Q11_08220, A0A4Z1BZU6)
  2-deoxy-D-ribose + ATP = 2-deoxy-D-ribose 5-phosphate + ADP + H(+) [RHEA:30871]
